A KEGG organism pathway
Organism: Neisseria subflava (Prokaryotes > Bacteria > Betaproteobacteria > Neisseria)
Derived from the reference map by orthology, which does not show that the pathway is active here.

## Genes
  FAH66_03045: transcription-repair coupling factor [K03723; EC 5.6.2.4]
  uvrA (FAH66_04740): excinuclease ABC subunit UvrA [K03701]
  uvrB (FAH66_09960): excinuclease ABC subunit B [K03702]
  uvrC (FAH66_03890): excinuclease ABC subunit UvrC [K03703]
  FAH66_02920: ATP-dependent helicase [K03657; EC 5.6.2.4]
  uvrD (FAH66_07760): DNA helicase II [K03657; EC 5.6.2.4]
  polA (FAH66_07790): DNA polymerase I [K02335; EC 2.7.7.7]
  ligA (FAH66_05650): NAD-dependent DNA ligase LigA [K01972; EC 6.5.1.2]

This pathway is Nucleotide excision repair - Neisseria subflava.
KEGG pathway nsf03420
Class: Genetic Information Processing > Replication and repair

Nucleotide excision repair (NER) is a mechanism to recognize and repair bulky DNA damage caused by compounds, environmental carcinogens, and exposure to UV-light. In humans hereditary defects in the NER pathway are linked to at least three diseases: xeroderma pigmentosum (XP), Cockayne syndrome (CS), and trichothiodystrophy (TTD). The repair of damaged DNA involves at least 30 polypeptides within two different sub-pathways of NER known as transcription-coupled repair (TCR-NER) and global genome repair (GGR-NER). TCR refers to the expedited repair of lesions located in the actively transcribed strand of genes by RNA polymerase II (RNAP II). In GGR-NER the first step of damage recognition involves XPC-hHR23B complex together with XPE complex (in prokaryotes, uvrAB complex). The following steps of GGR-NER and TCR-NER are similar.
